Organism: Alkaliflexus Ai-910, genome GCF_023674465.1 (Bacteroidota); 4 of 11 orthologous groups of one pathway present.

- ThiD, Hydroxymethylpyrimidine/phosphomethylpyrimidine kinase (COG0351; EC 2.7.1.49;EC 2.7.4.7): M9189_RS03680 (WP_250724670.1, 268 aa)
  4-amino-5-hydroxymethyl-2-methylpyrimidine + ATP = 4-amino-2-methyl-5-(phosphooxymethyl)pyrimidine + ADP + H(+); 4-amino-2-methyl-5-(phosphooxymethyl)pyrimidine + ATP = 4-amino-2-methyl-5-(diphosphooxymethyl)pyrimidine + ADP
- ThiE, Thiamine monophosphate synthase (COG0352; EC 2.5.1.3): M9189_RS03690 (WP_250724674.1, 217 aa)
  (1) 2-[(2R,5Z)-2-carboxy-4-methylthiazol-5(2H)-ylidene]ethyl phosphate + 4-amino-2-methyl-5-(diphosphooxymethyl)pyrimidine + 2 H(+) = thiamine phosphate + CO2 + diphosphate. (2) 2-(2-carboxy-4-methylthiazol-5-yl)ethyl phosphate + 4-amino-2-methyl-5-(diphosphooxymethyl)pyrimidine + 2 H(+) = thiamine phosphate + CO2 + diphosphate. (3) 4-methyl-5-(2-phosphooxyethyl)-thiazole + 4-amino-2-methyl-5-(diphosphooxymethyl)pyrimidine + H(+) = thiamine phosphate + diphosphate
- ThiL, Thiamine monophosphate kinase (COG0611; EC 2.7.4.16): M9189_RS06965 (WP_250721967.1, 332 aa), M9189_RS12100 (WP_250723568.1, 342 aa)
  thiamine phosphate + ATP = thiamine diphosphate + ADP
- ThiM, Hydroxyethylthiazole kinase (COG2145; EC 2.7.1.50): M9189_RS03695 (WP_250724676.1, 264 aa)
  5-(2-hydroxyethyl)-4-methylthiazole + ATP = 4-methyl-5-(2-phosphooxyethyl)-thiazole + ADP + H(+)
Not found in this genome: ThiC (COG0422), ThiS (COG2104), ThiI (COG0301), ThiG (COG2022), ThiH (COG1060), ThiN (COG1564), ThiR (COG1992)

Pathway or system: Thiamine biosynthesis.
